Fatty acid biosynthesis in Rickettsiella grylli

Class: Lipid metabolism. Proteins placed by automatic annotation (unreviewed entries).

Member: enoyl-[acyl-carrier-protein] reductase (NADH) (EC 1.3.1.9). Genes: RICGR_0410 (A8PLF4)
  a 2,3-saturated acyl-[ACP] + NAD(+) = a (2E)-enoyl-[ACP] + NADH + H(+) [RHEA:10240]
Member: beta-ketoacyl-[acyl-carrier-protein] synthase III (EC 2.3.1.180). Genes: fabH (RICGR_0755, A8PMK5)
  malonyl-[ACP] + acetyl-CoA + H(+) = 3-oxobutanoyl-[ACP] + CO2 + CoA [RHEA:12080]
Member: 3-oxoacyl-[acyl-carrier-protein] reductase (EC 1.1.1.100). Genes: fabG (RICGR_0753, A8PMK2)
  a (3R)-hydroxyacyl-[ACP] + NADP(+) = a 3-oxoacyl-[ACP] + NADPH + H(+) [RHEA:17397]
Member: beta-ketoacyl-[acyl-carrier-protein] synthase I (EC 2.3.1.41); beta-ketoacyl-[acyl-carrier-protein] synthase II (EC 2.3.1.179). Genes: fabF (RICGR_0751, A8PMJ9)
  a fatty acyl-[ACP] + malonyl-[ACP] + H(+) = a 3-oxoacyl-[ACP] + holo-[ACP] + CO2 [RHEA:22836]
  (9Z)-hexadecenoyl-[ACP] + malonyl-[ACP] + H(+) = 3-oxo-(11Z)-octadecenoyl-[ACP] + holo-[ACP] + CO2 [RHEA:55040]
Other members. Genes: accB (RICGR_0570, A8PLX7), acpP (RICGR_0752, A8PMK1)
